# Protein homeostasis > protein quality control > mitochondrial Hsp70 chaperone system > nucleotide exchange factor (MGE)

Organism: Carpinus fangiana
Source: MapMan bin assignment (PLAZA 5.0)

Genes assigned to this bin (1):
- Cfa022581

Identifier: 19.1.3.3
Parent bin: Protein homeostasis > protein quality control > mitochondrial Hsp70 chaperone system
